Menaquinone biosynthesis in Hydrogenophaga crocea

Class: Quinol/quinone metabolism. Proteins placed by automatic annotation (unreviewed entries).

Sub-pathway: menaquinol from 1,4-dihydroxy-2-naphthoate
Step 2 of 2: demethylmenaquinone methyltransferase (EC 2.1.1.163); 2-methoxy-6-polyprenyl-1,4-benzoquinol methylase (EC 2.1.1.201). Genes: ubiE (G9Q37_21170, A0A6G8INB3)
  a 2-demethylmenaquinol + S-adenosyl-L-methionine = a menaquinol + S-adenosyl-L-homocysteine + H(+) [RHEA:42640]
  a 2-methoxy-6-(all-trans-polyprenyl)benzene-1,4-diol + S-adenosyl-L-methionine = a 5-methoxy-2-methyl-3-(all-trans-polyprenyl)benzene-1,4-diol + S-adenosyl-L-homocysteine + H(+) [RHEA:28286]

Not placed at a step:
Member: 1,4-dihydroxy-2-naphthoyl-CoA synthase (EC 4.1.3.36). Genes: menB (G9Q37_00690, A0A6G8ICC8)
  2-succinylbenzoyl-CoA + H(+) = 1,4-dihydroxy-2-naphthoyl-CoA + H2O [RHEA:26562]
